ABC transporters - Dysosmobacter welbionis
KEGG pathway obj02010
Organism: Dysosmobacter welbionis (Prokaryotes > Bacteria > Clostridia > Dysosmobacter)
The steps and any description are KEGG's general ones. This genome's genes are matched to them by orthology.
Class: Environmental Information Processing > Membrane transport

[Interactions and regulation (reference wiring, genes placed by orthology)]
  Key: -> activation, -| inhibition, => induced expression, =| repressed expression, --- binding, -+- dissociation, ..> indirect effect, -/- lost interaction, ... state change.
  Orthophosphate is linked to the complex of pstB + pstA + pstC + EIO64_13015 [pstS] (relation type not given)
  Orthophosphoric monoester is linked to the complex of EIO64_08420 [phnC] + phnE (relation type not given)
  4-Amino-5-hydroxymethyl-2-methylpyrimidine/N-Formyl-4-amino-5-aminomethyl-2-methylpyrimidine is linked to the complex of EIO64_01175 [thiZ] + EIO64_01170 [thiX] + EIO64_01165 [thiY] (relation type not given)
  Bacitracin is linked to the complex of EIO64_05365 [bcrA] + EIO64_05360 [bcrB] (relation type not given)
  Spermidine/Putrescine is linked to the complex of EIO64_00990 [potA] + EIO64_00995 [potB] + EIO64_01000 [potC] + EIO64_01005 [potD] (relation type not given)
  Fe3+ is linked to the complex of EIO64_08785 [afuC] group (EIO64_08785 [afuC], EIO64_11345 [afuC], EIO64_11375 [afuC], EIO64_12910 [afuC]) + EIO64_08790 [afuB] group (EIO64_08790 [afuB], EIO64_11340 [afuB], EIO64_11380 [afuB], EIO64_12915 [afuB]) + EIO64_08780 [afuA] group (EIO64_08780 [afuA], EIO64_11335 [afuA], EIO64_11385 [afuA], EIO64_12920 [afuA]) (relation type not given)
  Molybdate is linked to the complex of EIO64_14870 [modC] + modB + modA (relation type not given)
  L-Arginine/L-Lysine/L-Histidine is linked to the complex of EIO64_10565 [artP] + EIO64_10570 [artQ] + EIO64_10575 [artR] (relation type not given)
  Maltose/Maltodextrin is linked to ugpC (relation type not given)
  Betaine/Choline/L-Proline is linked to the complex of EIO64_03255 [opuA]/EIO64_15535 [opuA]/EIO64_17540 [opuA] + EIO64_03260 [opuBD]/EIO64_15530 [opuBD]/EIO64_17530 [opuBD] + EIO64_03265 [opuC]/EIO64_15525 [opuC]/EIO64_17535 [opuC] (relation type not given)
  Galactose oligosaccharide/Cyclomaltodextrin/Maltodextrin is linked to ugpC (relation type not given)
  L-Lysine is linked to the complex of EIO64_14355 [lysX2] + EIO64_14360 [lysX1] (relation type not given)
  L-Valine/L-Leucine/L-Isoleucine is linked to the complex of EIO64_02895 [livF]/EIO64_07280 [livF]/EIO64_16620 [livF] + EIO64_02890 [livG]/EIO64_16615 [livG] + EIO64_02885 [livM]/EIO64_07290 [livM]/EIO64_16610 [livM] + EIO64_02880 [livH]/EIO64_07295 [livH]/EIO64_16605 [livH] + EIO64_02875 [livK]/EIO64_16600 [livK] (relation type not given)
  Bacitracin is linked to the complex of EIO64_12810 [braD] + EIO64_12800 [braE] (relation type not given)
  Melibiose/Raffinose/Isomaltotriose is linked to ugpC (relation type not given)
  Mannitol/D-Sorbitol is linked to ugpC (relation type not given)
  D-Methionine is linked to the complex of EIO64_16040 [metN] + EIO64_16035 [metI] (relation type not given)
  Sucrose/Maltose/alpha,alpha-Trehalose is linked to ugpC (relation type not given)
  Oligopeptide is linked to EIO64_06270 [oppA] (relation type not given)
  Cellobiose is linked to ugpC (relation type not given)
  alpha-1,5-L-Arabinobiose/alpha-1,5-L-Arabinotriose/alpha-1,5-L-Arabinotetraose is linked to ugpC (relation type not given)
  Chitobiose is linked to ugpC (relation type not given)
  D-Glucose/D-Mannose is linked to ugpC (relation type not given)
  Adenosine/Inosine/Uridine is linked to the complex of EIO64_08390 [bmpA]/EIO64_12165 [bmpA]/EIO64_16325 [bmpA] + EIO64_08385 [nupC]/EIO64_12180 [nupC]/EIO64_16310 [nupC] + EIO64_08375 [nupA]/EIO64_16320 [nupA] + EIO64_08380 [nupB]/EIO64_12175 [nupB]/EIO64_16315 [nupB] (relation type not given)
  Zinc cation is linked to the complex of EIO64_09340 [znuC] + EIO64_09345 [znuB] + EIO64_15975 [znuA] (relation type not given)
  AI-2/D-Ribose/D-Xylose is linked to the complex of EIO64_09555 [rbsA]/EIO64_15490 [rbsA] + EIO64_09550 [rbsC]/EIO64_15495 [rbsC] + EIO64_09560 [rbsB]/EIO64_15470 [rbsB] (relation type not given)
  D-Galactofuranose is linked to the complex of EIO64_11415 [ytfQ] + EIO64_11420 [ytfR] + yjfF/EIO64_11425 [ytfT] (relation type not given)
  Biotin is linked to EIO64_05895 [bioY] (relation type not given)
  Biotin is linked to the complex of EIO64_12375 [ecfT]/EIO64_17195 [ecfT] + EIO64_17185 [ecfA1] + EIO64_05895 [bioY] (relation type not given)
  myo-Inositol is linked to the complex of EIO64_07940 [inositol transport system ATP-binding protein] + EIO64_07945 [inositol transport system permease protein] + EIO64_07950 [inositol transport system substrate-binding protein] (relation type not given)

[Genes]
  EIO64_01165: ABC transporter substrate-binding protein [K15598]
  EIO64_01170: ABC transporter permease [K15599]
  EIO64_01175: ABC transporter ATP-binding protein [K15600]
  modA (EIO64_14880): molybdate ABC transporter substrate-binding protein [K02020]
  modB (EIO64_14875): molybdate ABC transporter permease subunit [K02018]
  EIO64_14870: ATP-binding cassette domain-containing protein [K02017; EC 7.3.2.5]
  EIO64_08780: ABC transporter substrate-binding protein [K02012]
  EIO64_11335: ABC transporter substrate-binding protein [K02012]
  EIO64_11385: ABC transporter substrate-binding protein [K02012]
  EIO64_12920: ABC transporter substrate-binding protein [K02012]
  EIO64_08790: iron ABC transporter permease [K02011]
  EIO64_11340: iron ABC transporter permease [K02011]
  EIO64_11380: ABC transporter permease subunit [K02011]
  EIO64_12915: iron ABC transporter permease [K02011]
  EIO64_08785: ABC transporter ATP-binding protein [K02010; EC 7.2.2.7]
  EIO64_11345: ABC transporter ATP-binding protein [K02010; EC 7.2.2.7]
  EIO64_11375: ABC transporter ATP-binding protein [K02010; EC 7.2.2.7]
  EIO64_12910: ABC transporter ATP-binding protein [K02010; EC 7.2.2.7]
  EIO64_01005: spermidine/putrescine ABC transporter substrate-binding protein [K11069]
  EIO64_01000: ABC transporter permease [K11070]
  EIO64_00995: ABC transporter permease [K11071]
  EIO64_00990: ABC transporter ATP-binding protein [K11072; EC 7.6.2.11]
  EIO64_03265: ABC transporter permease subunit [K05845]
  EIO64_15525: hypothetical protein [K05845]
  EIO64_17535: glycine/betaine ABC transporter substrate-binding protein [K05845]
  EIO64_03260: ABC transporter permease [K05846]
  EIO64_15530: ABC transporter permease [K05846]
  EIO64_17530: ABC transporter permease [K05846]
  EIO64_03255: ABC transporter ATP-binding protein [K05847; EC 7.6.2.9]
  EIO64_15535: ABC transporter ATP-binding protein [K05847; EC 7.6.2.9]
  EIO64_17540: ABC transporter ATP-binding protein [K05847; EC 7.6.2.9]
  ugpC (EIO64_10675): sn-glycerol-3-phosphate ABC transporter ATP-binding protein UgpC [K10112; EC 7.5.2.-]
  ugpC (EIO64_16515): sn-glycerol-3-phosphate ABC transporter ATP-binding protein UgpC [K10112; EC 7.5.2.-]
  EIO64_08390: BMP family protein [K07335]
  EIO64_12165: BMP family ABC transporter substrate-binding protein [K07335]
  EIO64_16325: BMP family ABC transporter substrate-binding protein [K07335]
  EIO64_08380: ABC transporter permease [K23535]
  EIO64_12175: ABC transporter permease [K23535]
  EIO64_16315: ABC transporter permease [K23535]
  EIO64_08385: ABC transporter permease [K23536]
  EIO64_12180: ABC transporter permease [K23536]
  EIO64_16310: ABC transporter permease [K23536]
  EIO64_08375: ABC transporter ATP-binding protein [K23537]
  EIO64_16320: ABC transporter ATP-binding protein [K23537]
  EIO64_09560: sugar ABC transporter substrate-binding protein [K10439]
  EIO64_15470: sugar ABC transporter substrate-binding protein [K10439]
  EIO64_09550: ABC transporter permease [K10440]
  EIO64_15495: ABC transporter permease [K10440]
  EIO64_09555: sugar ABC transporter ATP-binding protein [K10441; EC 7.5.2.7]
  EIO64_15490: sugar ABC transporter ATP-binding protein [K10441; EC 7.5.2.7]
  EIO64_11415: ABC transporter substrate-binding protein [K23508]
  EIO64_11425: ABC transporter permease [K23509]
  yjfF (EIO64_11430): sugar ABC transporter permease YjfF [K23509]
  EIO64_11420: sugar ABC transporter ATP-binding protein [K10820; EC 7.5.2.9]
  EIO64_07950: sugar ABC transporter substrate-binding protein [K17213]
  EIO64_07945: ABC transporter permease [K17214]
  EIO64_07940: sugar ABC transporter ATP-binding protein [K17215]
  EIO64_13015: phosphate ABC transporter substrate-binding protein [K02040]
  pstC (EIO64_13020): phosphate ABC transporter permease subunit PstC [K02037]
  pstA (EIO64_13025): phosphate ABC transporter permease PstA [K02038]
  pstB (EIO64_13030): phosphate ABC transporter ATP-binding protein PstB [K02036; EC 7.3.2.1]
  phnE (EIO64_08425): phosphonate ABC transporter, permease protein PhnE [K02042]
  EIO64_08420: ATP-binding cassette domain-containing protein [K02041; EC 7.3.2.2]
  EIO64_10565: transporter substrate-binding domain-containing protein [K23059]
  EIO64_10570: amino acid ABC transporter permease [K17077]
  EIO64_10575: amino acid ABC transporter ATP-binding protein [K23060; EC 7.4.2.1]
  EIO64_14360: transporter substrate-binding domain-containing protein [K17073]
  EIO64_14355: amino acid ABC transporter permease [K17074]
  EIO64_02875: ABC transporter substrate-binding protein [K01999]
  EIO64_16600: ABC transporter substrate-binding protein [K01999]
  EIO64_02880: branched-chain amino acid ABC transporter permease [K01997]
  EIO64_07295: branched-chain amino acid ABC transporter permease [K01997]
  EIO64_16605: branched-chain amino acid ABC transporter permease [K01997]
  EIO64_02885: branched-chain amino acid ABC transporter permease [K01998]
  EIO64_07290: branched-chain amino acid ABC transporter permease [K01998]
  EIO64_16610: branched-chain amino acid ABC transporter permease [K01998]
  EIO64_02890: ABC transporter ATP-binding protein [K01995]
  EIO64_16615: ABC transporter ATP-binding protein [K01995]
  EIO64_02895: ABC transporter ATP-binding protein [K01996]
  EIO64_07280: ABC transporter ATP-binding protein [K01996]
  EIO64_16620: ABC transporter ATP-binding protein [K01996]
  EIO64_16035: ABC transporter permease [K02072]
  EIO64_16040: ATP-binding cassette domain-containing protein [K02071]
  EIO64_06270: peptide ABC transporter substrate-binding protein [K15580]
  EIO64_15975: metal ABC transporter substrate-binding protein [K09815]
  EIO64_09345: metal ABC transporter permease [K09816]
  EIO64_09340: ATP-binding cassette domain-containing protein [K09817; EC 7.2.2.20]
  EIO64_05895: biotin transporter BioY [K03523]
  EIO64_12375: energy-coupling factor transporter transmembrane protein EcfT [K16785]
  EIO64_17195: energy-coupling factor transporter transmembrane protein EcfT [K16785]
  EIO64_17185: energy-coupling factor transporter ATPase [K16786; EC 7.-.-.-]
  EIO64_05360: ABC transporter permease [K19310]
  EIO64_05365: ABC transporter ATP-binding protein [K19309]
  EIO64_12800: FtsX-like permease family protein [K19084]
  EIO64_12810: ABC transporter ATP-binding protein [K19083]
  ftsX (EIO64_18655): permease-like cell division protein FtsX [K09811]
  EIO64_10090: ABC transporter permease [K16919]
  EIO64_10085: ABC transporter ATP-binding protein [K16921]
  EIO64_11300: ABC transporter ATP-binding protein/permease [K14698; EC 7.-.-.-]
  EIO64_12355: ABC transporter ATP-binding protein/permease [K14698; EC 7.-.-.-]
  EIO64_11295: ABC transporter ATP-binding protein/permease [K14699; EC 7.-.-.-]
  EIO64_12350: ABC transporter ATP-binding protein/permease [K14699; EC 7.-.-.-]
  EIO64_08760: ABC transporter ATP-binding protein/permease [K18887]
  EIO64_14545: ABC transporter ATP-binding protein/permease [K18887]
  EIO64_03520: ABC transporter ATP-binding protein/permease [K18888]
  EIO64_08765: ABC transporter ATP-binding protein/permease [K18888]
  EIO64_14540: ABC transporter ATP-binding protein/permease [K18888]
  abc-f (EIO64_13055): ABC-F type ribosomal protection protein [K19350]
